Lipoate biosynthesis in Pseudobacter ginsenosidimutans Gsoil 221

Genome GCF_007970185.1 (Bacteroidota); 2 of 3 orthologous groups present.

- LipA, Lipoate synthase (COG0320; EC 2.8.1.8): FSB84_RS21915 (WP_130540004.1, 311 aa)
- LipB, Lipoate-protein ligase B (COG0321; EC 2.3.1.181): FSB84_RS28395 (WP_130543842.1, 236 aa)
Not found in this genome: LplA (COG0095)
